A KEGG organism pathway
Organism: Halothiobacillus diazotrophicus (Prokaryotes > Bacteria > other Gammaproteobacteria > Halothiobacillus)
Projected from a reference pathway through KEGG orthologs, so not all of it need apply to this organism.

Reaction sequence 1 (genes listed for only part of it)
(1) Sulfur-carrier protein => Adenylyl-[sulfur-carrier protein]. Reaction R07459. No gene is listed for this step.
(2) Adenylyl-[sulfur-carrier protein] => Thiocarboxy-[sulfur-carrier protein]. Reaction R07461. No gene is listed for this step.
(3) New starting compound: Glycine => Iminoglycine. Glycine + Oxygen <=> Iminoglycine + Hydrogen peroxide (R07463, EC 1.4.3.19). Catalysed by glycine oxidase: A9404_06710.
(4) 1-Deoxy-D-xylulose 5-phosphate + Iminoglycine + Thiocarboxy-[sulfur-carrier protein] => 2-[(2R,5Z)-2-Carboxy-4-methylthiazol-5(2H)-ylidene]ethyl phosphate. 1-Deoxy-D-xylulose 5-phosphate + Iminoglycine + Thiocarboxy-[sulfur-carrier protein] <=> 2-[(2R,5Z)-2-Carboxy-4-methylthiazol-5(2H)-ylidene]ethyl phosphate + Sulfur-carrier protein + 2 H2O (R10247, EC 2.8.1.10). Catalysed by thiazole synthase: A9404_05470.
(5) 2-[(2R,5Z)-2-Carboxy-4-methylthiazol-5(2H)-ylidene]ethyl phosphate => 2-(2-Carboxy-4-methylthiazol-5-yl)ethyl phosphate. Reaction R09977. No gene is listed for this step.
(6) New starting compound: Aminoimidazole ribotide => 4-Amino-2-methyl-5-(phosphooxymethyl)pyrimidine. Aminoimidazole ribotide + S-Adenosyl-L-methionine <=> 4-Amino-2-methyl-5-(phosphooxymethyl)pyrimidine + 5'-Deoxyadenosine + L-Methionine + Formate + CO (R03472, EC 4.1.99.17). Catalysed by phosphomethylpyrimidine synthase: A9404_09635.
(7) 4-Amino-2-methyl-5-(phosphooxymethyl)pyrimidine => 4-Amino-5-hydroxymethyl-2-methylpyrimidine diphosphate. ATP + 4-Amino-2-methyl-5-(phosphooxymethyl)pyrimidine <=> ADP + 4-Amino-5-hydroxymethyl-2-methylpyrimidine diphosphate (R04509, EC 2.7.4.7). Catalysed by hydroxymethylpyrimidine/phosphomethylpyrimidine kinase: A9404_02915.
(8) 4-Amino-5-hydroxymethyl-2-methylpyrimidine diphosphate + 2-(2-Carboxy-4-methylthiazol-5-yl)ethyl phosphate => Thiamin monophosphate. 4-Amino-5-hydroxymethyl-2-methylpyrimidine diphosphate + 2-(2-Carboxy-4-methylthiazol-5-yl)ethyl phosphate <=> Thiamin monophosphate + Diphosphate + CO2 (R10712, EC 2.5.1.3). Catalysed by thiamine-phosphate pyrophosphorylase: A9404_05865.
(9) Thiamin monophosphate => Thiamin diphosphate. ATP + Thiamin monophosphate <=> ADP + Thiamin diphosphate (R00617, EC 2.7.4.16). Catalysed by thiamine-monophosphate kinase: A9404_00025.

Reaction sequence 2 (genes listed for only part of it)
(1) 5-(2-Hydroxyethyl)-4-methylthiazole => 4-Methyl-5-(2-phosphooxyethyl)thiazole. Reaction R04448. No gene is listed for this step.
(2) New starting compound: 4-Amino-5-hydroxymethyl-2-methylpyrimidine => 4-Amino-2-methyl-5-(phosphooxymethyl)pyrimidine. ATP + 4-Amino-5-hydroxymethyl-2-methylpyrimidine <=> ADP + 4-Amino-2-methyl-5-(phosphooxymethyl)pyrimidine (R03471, EC 2.7.1.49). Catalysed by hydroxymethylpyrimidine/phosphomethylpyrimidine kinase: A9404_02915.
(3) 4-Amino-2-methyl-5-(phosphooxymethyl)pyrimidine => 4-Amino-5-hydroxymethyl-2-methylpyrimidine diphosphate. Reaction R04509 (A9404_02915), as in step 7 of reaction sequence 1.
(4) 4-Amino-5-hydroxymethyl-2-methylpyrimidine diphosphate + 4-Methyl-5-(2-phosphooxyethyl)thiazole => Thiamin monophosphate. 4-Amino-5-hydroxymethyl-2-methylpyrimidine diphosphate + 4-Methyl-5-(2-phosphooxyethyl)thiazole <=> Diphosphate + Thiamin monophosphate (R03223, EC 2.5.1.3). Catalysed by thiamine-phosphate pyrophosphorylase: A9404_05865.

Further reactions
- Thiamin monophosphate => Thiamine. Thiamin monophosphate + H2O <=> Thiamine + Orthophosphate (R02135, EC 3.1.3.100). Catalysed by ribosome biogenesis GTPase / thiamine phosphate phosphatase: A9404_03350.
- Thiamin diphosphate => Thiamin monophosphate. Thiamin diphosphate + H2O <=> Thiamin monophosphate + Orthophosphate (R00615, EC 3.6.1.-). Catalysed by ribosome biogenesis GTPase / thiamine phosphate phosphatase: A9404_03350.
- Thiamin diphosphate => Thiamin triphosphate. Thiamin diphosphate + ADP <=> Thiamin triphosphate + AMP (R11319, EC 2.7.4.3). Catalysed by adenylate kinase: A9404_06025.
- D-Glyceraldehyde 3-phosphate + Pyruvate => 1-Deoxy-D-xylulose 5-phosphate. Pyruvate + D-Glyceraldehyde 3-phosphate <=> 1-Deoxy-D-xylulose 5-phosphate + CO2 (R05636, EC 2.2.1.7). Catalysed by 1-deoxy-D-xylulose-5-phosphate synthase: A9404_05765.
- [Enzyme]-cysteine + L-Cysteine => [Enzyme]-S-sulfanylcysteine. [Enzyme]-cysteine + L-Cysteine <=> [Enzyme]-S-sulfanylcysteine + L-Alanine (R07460, EC 2.8.1.7). Catalysed by cysteine desulfurase: A9404_01555, A9404_01735.

This pathway is Thiamine metabolism - Halothiobacillus diazotrophicus.
KEGG pathway haz00730
Class: Metabolism > Metabolism of cofactors and vitamins
